Polyketide sugar unit biosynthesis - Cohnella abietis
KEGG pathway cohn00523
Organism: Cohnella abietis (Prokaryotes > Bacteria > Bacilli > Cohnella)
The steps and any description are KEGG's general ones. This genome's genes are matched to them by orthology.
Class: Metabolism > Metabolism of terpenoids and polyketides

[dTDP-L-Rha biosynthesis, Glc-1P => dTDP-L-Rha (module M00793, complete in this genome)]
(1) D-Glucose 1-phosphate => dTDP-glucose. dTTP + D-Glucose 1-phosphate <=> Diphosphate + dTDP-glucose (R02328, EC 2.7.7.24). Catalysed by glucose-1-phosphate thymidylyltransferase: rmlA (KCTCHS21_44220), KCTCHS21_55690.
(2) dTDP-glucose => dTDP-4-oxo-6-deoxy-D-glucose. dTDP-glucose <=> dTDP-4-oxo-6-deoxy-D-glucose + H2O (R06513, EC 4.2.1.46). Catalysed by dTDP-glucose 4,6-dehydratase: KCTCHS21_55670.
(3) dTDP-4-oxo-6-deoxy-D-glucose <=> dTDP-4-dehydro-beta-L-rhamnose (R06514, EC 5.1.3.13). Catalysed by dTDP-4-dehydrorhamnose 3,5-epimerase: KCTCHS21_55680.
(4) dTDP-4-dehydro-beta-L-rhamnose => dTDP-L-rhamnose. dTDP-L-rhamnose + NADP+ <=> dTDP-4-dehydro-beta-L-rhamnose + NADPH + H+ (R02777, EC 1.1.1.133). Catalysed by dTDP-4-dehydrorhamnose reductase: KCTCHS21_44060, KCTCHS21_50520, KCTCHS21_55660.

[Modules complete in this genome]
* dTDP-L-Rha biosynthesis, Glc-1P => dTDP-L-Rha (M00793)
